Pathway: RNA polymerase - Campylobacter mucosalis
KEGG pathway cmuc03020
Organism: Campylobacter mucosalis (Prokaryotes > Bacteria > Campylobacterota > Campylobacter)
Genes are placed on KEGG's reference pathway by orthology. The organism may not use every step.
Class: Genetic Information Processing > Transcription

## Genes
* rpoB (CMCT_0464): DNA-directed RNA polymerase, beta subunit [K03043; EC 2.7.7.6]
* rpoC (CMCT_0465): DNA-directed RNA polymerase, beta' subunit [K03046; EC 2.7.7.6]
* rpoA (CMCT_1783): DNA-directed RNA polymerase, alpha subunit [K03040; EC 2.7.7.6]
* rpoZ (CMCT_1319): DNA-directed RNA polymerase, omega subunit [K03060; EC 2.7.7.6]
